A KEGG organism pathway
Organism: Pseudomonas juntendi (Prokaryotes > Bacteria > other Gammaproteobacteria > Pseudomonas)
Derived from the reference map by orthology, which does not show that the pathway is active here.

Reaction sequence 1
Step 1: Sulfate <=> Adenylyl sulfate. ATP + Sulfate <=> Diphosphate + Adenylyl sulfate (R00529, EC 2.7.7.4). Catalysed by bifunctional enzyme CysN/CysC: cysN (L1P09_20765); sulfate adenylyltransferase subunit 2: cysD (L1P09_20775).
Step 2: Adenylyl sulfate => 3'-Phosphoadenylyl sulfate. ATP + Adenylyl sulfate <=> ADP + 3'-Phosphoadenylyl sulfate (R00509, EC 2.7.1.25). Catalysed by bifunctional enzyme CysN/CysC: cysN.
Step 3: 3'-Phosphoadenylyl sulfate => Sulfite. Thioredoxin + 3'-Phosphoadenylyl sulfate <=> Thioredoxin disulfide + Sulfite + Adenosine 3',5'-bisphosphate (R02021, EC 1.8.4.8). Catalysed by phosphoadenosine phosphosulfate reductase: L1P09_09725.
Step 4: Sulfite <=> Hydrogen sulfide. Hydrogen sulfide + 3 NADP+ + 3 H2O <=> Sulfite + 3 NADPH + 3 H+ (R00858, EC 1.8.1.2). Catalysed by sulfite reductase (NADPH) flavoprotein alpha-component: L1P09_04145, L1P09_05790; sulfite reductase (NADPH) hemoprotein beta-component: L1P09_09915.

Reaction sequence 2
Step 1: L-Serine => O-Acetyl-L-serine. L-Serine + Acetyl-CoA <=> O-Acetyl-L-serine + CoA (R00586, EC 2.3.1.30). Catalysed by serine O-acetyltransferase: L1P09_00935, cysE (L1P09_04040), L1P09_13375, L1P09_19600.
Step 2: O-Acetyl-L-serine + Hydrogen sulfide => L-Cysteine. O-Acetyl-L-serine + Hydrogen sulfide <=> L-Cysteine + Acetate (R00897, EC 2.5.1.47). Catalysed by cysteine synthase: cysK (L1P09_18105).

Reaction sequence 3 (genes listed for only part of it)
Step 1: S,S-Dimethyl-beta-propiothetin => 3-(Methylthio)propanoate. Reaction R10333. No gene is listed for this step.
Step 2: 3-(Methylthio)propanoate => 3-(Methylthio)propanoyl-CoA. ATP + 3-(Methylthio)propanoate + CoA <=> AMP + Diphosphate + 3-(Methylthio)propanoyl-CoA (R10820, EC 6.2.1.44). Catalysed by 3-(methylthio)propionyl---CoA ligase: L1P09_12905, L1P09_13890.
Step 3: 3-(Methylthio)propanoyl-CoA => 3-(Methylthio)acryloyl-CoA. 3-(Methylthio)propanoyl-CoA + Acceptor <=> 3-(Methylthio)acryloyl-CoA + Reduced acceptor (R11130, EC 1.3.99.41). Catalysed by 3-(methylsulfanyl)propanoyl-CoA dehydrogenase: L1P09_01720, L1P09_01730, L1P09_12985, L1P09_13895.
Step 4: 3-(Methylthio)acryloyl-CoA => Methanethiol + Acetaldehyde. Reaction R10936. No gene is listed for this step.

Further reactions
Thiosulfate => Tetrathionate. 2 Thiosulfate + 2 Ferricytochrome c <=> Tetrathionate + 2 Ferrocytochrome c (R00029, EC 1.8.2.2). Catalysed by thiosulfate dehydrogenase: L1P09_15130.
Thiosulfate => Sulfate. Thiosulfate + 5 H2O + 8 Ferricytochrome c <=> 2 Sulfate + 8 Ferrocytochrome c + 10 H+ (R10151). Catalysed by sulfur-oxidizing protein SoxY: L1P09_12000.
3'-Phosphoadenylyl sulfate => Adenylyl sulfate. 3'-Phosphoadenylyl sulfate + H2O <=> Adenylyl sulfate + Orthophosphate (R00508, EC 3.1.3.7). Catalysed by 3'(2'), 5'-bisphosphate nucleotidase: cysQ (L1P09_01100).
O-Succinyl-L-homoserine + Hydrogen sulfide => Succinate + L-Homocysteine. O-Succinyl-L-homoserine + Hydrogen sulfide <=> L-Homocysteine + Succinate (R01288, EC 2.5.1.-). Catalysed by O-succinylhomoserine sulfhydrylase: L1P09_07030, L1P09_08895.
Hydrogen sulfide => Polysulfide. n Hydrogen sulfide + n Quinone <=> Polysulfide + n Hydroquinone (R10152, EC 1.8.5.4). Catalysed by sulfide:quinone oxidoreductase: L1P09_00040.
Thiosulfate => Sulfite. Thiosulfate + Cyanide ion <=> Sulfite + Thiocyanate (R01931, EC 2.8.1.1). Catalysed by thiosulfate/3-mercaptopyruvate sulfurtransferase: L1P09_22730, L1P09_23810; thiosulfate sulfurtransferase: glpE (L1P09_01870).
L-Homoserine => O-Succinyl-L-homoserine. Succinyl-CoA + L-Homoserine <=> CoA + O-Succinyl-L-homoserine (R01777, EC 2.3.1.46). Catalysed by homoserine O-acetyltransferase/O-succinyltransferase: L1P09_23710.
Taurine => Sulfite. Taurine + 2-Oxoglutarate + Oxygen <=> Sulfite + Aminoacetaldehyde + Succinate + CO2 (R05320, EC 1.14.11.17). Catalysed by taurine dioxygenase: tauD (L1P09_00945).
Alkanesulfonate => Sulfite. Alkanesulfonate + Reduced FMN + Oxygen <=> Aldehyde + FMN + Sulfite + H2O (R07210, EC 1.14.14.5). Catalysed by FMN reductase: ssuE (L1P09_00975); alkanesulfonate monooxygenase: ssuD (L1P09_00985).
Methanesulfonic acid => Sulfite. Methanesulfonic acid + Reduced FMN + Oxygen <=> FMN + Sulfite + H2O + Formaldehyde (R10206, EC 1.14.14.34, 1.14.14.5). Catalysed by FMN reductase: ssuE; alkanesulfonate monooxygenase: ssuD.

Other genes on the map
L1P09_17100: sulfate ABC transporter substrate-binding protein [K02048]
L1P09_24040: sulfate ABC transporter substrate-binding protein [K23163]
cysT (L1P09_24035): sulfate ABC transporter permease subunit CysT [K02046]
cysW (L1P09_24030): sulfate ABC transporter permease subunit CysW [K02047]
L1P09_24025: sulfate ABC transporter ATP-binding protein [K02045; EC 7.3.2.3]
tauA (L1P09_00960): taurine ABC transporter substrate-binding protein [K15551]
tauC (L1P09_00950): taurine ABC transporter permease TauC [K15552]
tauB (L1P09_00955): taurine ABC transporter ATP-binding subunit [K10831; EC 7.6.2.7]
L1P09_00980: sulfonate ABC transporter substrate-binding protein [K15553]
ssuC (L1P09_00990): aliphatic sulfonate ABC transporter permease SsuC [K15554]
ssuB (L1P09_00995): aliphatic sulfonates ABC transporter ATP-binding protein [K15555; EC 7.6.2.14]

This pathway is Sulfur metabolism - Pseudomonas juntendi.
KEGG pathway pju00920
Class: Metabolism > Energy metabolism

Sulfur is an essential element for life and the metabolism of organic sulfur compounds plays an important role in the global sulfur cycle. Sulfur occurs in various oxidation states ranging from +6 in sulfate to -2 in sulfide (H2S). Sulfate reduction can occur in both an energy consuming assimilatory pathway and an energy producing dissimilatory pathway. The assimilatory pathway, which is found in a wide range of organisms, produces reduced sulfur compounds for the biosynthesis of S-containing amino acids and does not lead to direct excretion of sulfide. In the dissimilatory pathway, which is restricted to obligatory anaerobic bacterial and archaeal lineages, sulfate (or sulfur) is the terminal electron acceptor of the respiratory chain producing large quantities of inorganic sulfide. Both pathways start from the activation of sulfate by reaction with ATP to form adenylyl sulfate (APS). In the assimilatory pathway APS is converted to 3'-phosphoadenylyl sulfate (PAPS) and then reduced to sulfite, and sulfite is further reduced to sulfide by the assimilatory sulfite reductase. In the dissimilatory pathway APS is directly reduced to sulfite, and sulfite is further reduced to sulfide by the dissimilatory sulfite reductase. The capacity for oxidation of sulfur is quite widespread among bacteria and archaea, comprising phototrophs and chemolithoautotrophs. The SOX (sulfur-oxidation) system is a well-known sulfur oxidation pathway and is found in both photosynthetic and non-photosynthetic sulfur-oxidizing bacteria. Green sulfur bacteria and purple sulfur bacteria carry out anoxygenic photosynthesis with reduced sulfur compounds such as sulfide and elemental sulfur, as well as thiosulfate (in some species with the SOX system), as the electron donor for photoautotrophic growth. In some chemolithoautotrophic sulfur oxidizers (such as Thiobacillus denitrificans), it has been suggested that dissimilatory sulfur reduction enzymes operate in the reverse direction, forming a sulfur oxidation pathway from sulfite to APS and then to sulfate.

Modules complete in this genome
Cysteine biosynthesis, serine => cysteine (M00021)
Assimilatory sulfate reduction, sulfate => H2S (M00176)
